Lipid metabolism > glycerolipid biosynthesis > phosphatidylcholine > choline homeostasis
Acer truncatum, MapMan bin assignment (PLAZA 5.0)

Identifier: 5.2.5.5
Parent bin: Lipid metabolism > glycerolipid biosynthesis > phosphatidylcholine
Child terms with annotated genes: Lipid metabolism > glycerolipid biosynthesis > phosphatidylcholine > choline homeostasis > phosphocholine phosphatase (6); Lipid metabolism > glycerolipid biosynthesis > phosphatidylcholine > choline homeostasis > choline kinase (2)

Lipid metabolism > glycerolipid biosynthesis > phosphatidylcholine > choline homeostasis > phosphocholine phosphatase (6):
- Atru.chr1.3661
- Atru.chr1.3662_Atru.chr1.3664
- Atru.chr1.3663
- Atru.chr1.3665
- Atru.chr7.1042
- Atru.chr7.1548

Lipid metabolism > glycerolipid biosynthesis > phosphatidylcholine > choline homeostasis > choline kinase (2):
- Atru.chr12.1250
- Atru.chr13.1998
